D-ribose degradation in Seleniivibrio woodruffii

Class: Carbohydrate metabolism. Proteins placed by automatic annotation (unreviewed entries).

Sub-pathway: D-ribose 5-phosphate from beta-D-ribopyranose
Step 1 of 2: D-ribose pyranase (EC 5.4.99.62). Genes: rbsD (C8D98_0495, A0A4R1KCV1)
  beta-D-ribopyranose = beta-D-ribofuranose [RHEA:25432]
Step 2 of 2: ribokinase (EC 2.7.1.15). Genes: rbsK (C8D98_0493, A0A4R1KBV2)
  D-ribose + ATP = D-ribose 5-phosphate + ADP + H(+) [RHEA:13697]
